Other glycan degradation - Luteitalea sp. TBR-22
KEGG pathway lub00511
Organism: Luteitalea sp. TBR-22 (Prokaryotes > Bacteria > Acidobacteriota > Luteitalea)
The steps and any description are KEGG's general ones. This genome's genes are matched to them by orthology.
Class: Metabolism > Glycan biosynthesis and metabolism

Genes:
  TBR22_A07500: hypothetical protein [K01186; EC 3.2.1.18]
  TBR22_A34670: sialidase [K01186; EC 3.2.1.18]
  TBR22_A40340: hypothetical protein [K01190; EC 3.2.1.23]
  TBR22_A19950: alpha-L-fucosidase [K01206; EC 3.2.1.51]
  TBR22_A50850: hypothetical protein [K01206; EC 3.2.1.51]
  TBR22_A13230: alpha/beta hydrolase [K15923; EC 3.2.1.51]
  aspG (TBR22_A37370): asparaginase [K01444; EC 3.5.1.26]
